# Cell wall organisation > pectin > rhamnogalacturonan I > modification and degradation

Organism: Chenopodium quinoa
Source: MapMan bin assignment (PLAZA 5.0)

Cell wall organisation > pectin > rhamnogalacturonan I > modification and degradation > rhamnogalacturonan-I galactose oxidase (RUBY) (2):
- LOC110724536 (aldehyde oxidase GLOX-like)
- LOC110724535 (aldehyde oxidase GLOX-like)

Cell wall organisation > pectin > rhamnogalacturonan I > modification and degradation > rhamnogalacturonan-I O-acetyltransferase (TBL) (4):
- AUR62038064
- AUR62038190
- LOC110694989 (protein trichome birefringence-like 10)
- LOC110722906 (protein trichome birefringence-like 10)

Cell wall organisation > pectin > rhamnogalacturonan I > modification and degradation > beta-galactosidase (BGAL) (20):
- AUR62010048
- AUR62027506
- AUR62038131
- AUR62038142
- LOC110682558 (beta-galactosidase 3-like)
- LOC110684307 (beta-galactosidase 1-like)
- LOC110684321 (beta-galactosidase 17-like)
- LOC110685863 (beta-galactosidase 3-like)
- LOC110701306 (beta-galactosidase 6)
- LOC110711476 (beta-galactosidase 9-like)
- LOC110712018 (beta-galactosidase 8-like)
- LOC110712875 (putative beta-galactosidase)
- LOC110715964 (beta-galactosidase 15-like)
- LOC110721732 (beta-galactosidase 15-like)
- LOC110723292 (beta-galactosidase 3-like)
- LOC110724752 (beta-galactosidase 3-like)
- LOC110735856 (beta-galactosidase 3-like)
- LOC110737783 (beta-galactosidase 14-like)
- LOC110737794 (beta-galactosidase 11-like)
- LOC110739326 (beta-galactosidase 14-like)

Cell wall organisation > pectin > rhamnogalacturonan I > modification and degradation > alpha-L-arabinofuranosidase activities (21):
AUR62008291 AUR62016098 AUR62016137 AUR62031052 AUR62031053 AUR62032877 AUR62034083 AUR62042956 LOC110690248 LOC110692311 LOC110692522 LOC110697661 LOC110700468 LOC110706548 LOC110711494 LOC110713444 LOC110715012 LOC110716732 LOC110716937 LOC110733061 LOC110734313

Cell wall organisation > pectin > rhamnogalacturonan I > modification and degradation > glycosyltransferase (MUCI70) (4):
LOC110706916, AUR62034296, AUR62019422, AUR62014825

Identifier: 21.3.2.2
Parent bin: Cell wall organisation > pectin > rhamnogalacturonan I
Child terms with annotated genes: Cell wall organisation > pectin > rhamnogalacturonan I > modification and degradation > rhamnogalacturonan-I galactose oxidase (RUBY) (2); Cell wall organisation > pectin > rhamnogalacturonan I > modification and degradation > rhamnogalacturonan-I O-acetyltransferase (TBL) (4); Cell wall organisation > pectin > rhamnogalacturonan I > modification and degradation > beta-galactosidase (BGAL) (20); Cell wall organisation > pectin > rhamnogalacturonan I > modification and degradation > alpha-L-arabinofuranosidase activities (21); Cell wall organisation > pectin > rhamnogalacturonan I > modification and degradation > glycosyltransferase (MUCI70) (4)
